Organism: Clostridium intestinale URNW. Proteins placed by automatic annotation (unreviewed entries).

Member: UDP-N-acetylglucosamine diphosphorylase (EC 2.7.7.23); glucosamine-1-phosphate N-acetyltransferase (EC 2.3.1.157). Genes: glmU (CINTURNW_4576, U2NHN8)
  N-acetyl-alpha-D-glucosamine 1-phosphate + UTP + H(+) = UDP-N-acetyl-alpha-D-glucosamine + diphosphate [RHEA:13509]
  alpha-D-glucosamine 1-phosphate + acetyl-CoA = N-acetyl-alpha-D-glucosamine 1-phosphate + CoA + H(+) [RHEA:13725]

Pathway: LPS lipid A biosynthesis (bacterial outer membrane biogenesis) in Clostridium intestinale URNW.
